# Fluorobenzoate degradation - Candidatus Phaeomarinibacter ectocarpi
KEGG pathway pect00364
Organism: Candidatus Phaeomarinibacter ectocarpi (Prokaryotes > Bacteria > Alphaproteobacteria > Phaeomarinibacter)
Genes are placed on KEGG's reference pathway by orthology. The organism may not use every step.
Only part of this genome's gene assignments is listed here.
Class: Metabolism > Xenobiotics biodegradation and metabolism

Reactions
- 5-Fluoromuconolactone => 2-Maleylacetate. 5-Fluoromuconolactone + H2O <=> 2-Maleylacetate + Hydrofluoric acid (R08120, EC 3.1.1.45). Catalysed by carboxymethylenebutenolidase: BN1012_Phect1554.
- 4-Fluoromuconolactone => 2-Maleylacetate. 4-Fluoromuconolactone + H2O <=> 2-Maleylacetate + Hydrofluoric acid (R08121, EC 3.1.1.45). Catalysed by carboxymethylenebutenolidase: BN1012_Phect1554.
